Pentose and glucuronate interconversion in Paracoccus limosus

Class: Carbohydrate metabolism. Proteins placed by automatic annotation (unreviewed entries).

Member: mannonate dehydratase (EC 4.2.1.8). Genes: uxuA (GL279_13155, A0A844H3N5), uxuA (GL279_14375, A0A844H492)
  D-mannonate = 2-dehydro-3-deoxy-D-gluconate + H2O [RHEA:20097]
